IMP biosynthesis via salvage pathway in Streptomyces vietnamensis

Class: Purine metabolism. Proteins placed by automatic annotation (unreviewed entries).

Sub-pathway: IMP from hypoxanthine
Step 1 of 1: hypoxanthine phosphoribosyltransferase (EC 2.4.2.8). Genes: SVTN_16940 (A0A0B5IJJ3)
  GMP + diphosphate = guanine + 5-phospho-alpha-D-ribose 1-diphosphate [RHEA:25424]
  IMP + diphosphate = hypoxanthine + 5-phospho-alpha-D-ribose 1-diphosphate [RHEA:17973]
